Organism: Temnothorax curvispinosus. Proteins placed by automatic annotation (unreviewed entries).

Member: purine-nucleoside phosphorylase (EC 2.4.2.1). Genes: LOC112468435 (A0A6J1RL19)
  inosine + phosphate = alpha-D-ribose 1-phosphate + hypoxanthine [RHEA:27646]
  guanosine + phosphate = alpha-D-ribose 1-phosphate + guanine [RHEA:13233]
  2'-deoxyguanosine + phosphate = 2-deoxy-alpha-D-ribose 1-phosphate + guanine [RHEA:27738]
  2'-deoxyinosine + phosphate = 2-deoxy-alpha-D-ribose 1-phosphate + hypoxanthine [RHEA:27750]
Member: purine-nucleoside phosphorylase (EC 2.4.2.1). Genes: LOC112468435 (A0A6J1RKV4)
  inosine + phosphate = alpha-D-ribose 1-phosphate + hypoxanthine [RHEA:27646]
  guanosine + phosphate = alpha-D-ribose 1-phosphate + guanine [RHEA:13233]
  2'-deoxyinosine + phosphate = 2-deoxy-alpha-D-ribose 1-phosphate + hypoxanthine [RHEA:27750]
  2'-deoxyguanosine + phosphate = 2-deoxy-alpha-D-ribose 1-phosphate + guanine [RHEA:27738]

Pathway: purine nucleoside salvage (purine metabolism) in Temnothorax curvispinosus.
